A KEGG organism pathway
Organism: Streptomyces boninensis TBRC7755
Derived from the reference map by orthology, which does not show that the pathway is active here.
Only part of this genome's gene assignments is listed here.

Reactions
3,4-Dihydroxyphenylethyleneglycol <=> 3,4-Dihydroxymandelaldehyde. 3,4-Dihydroxyphenylethyleneglycol + NAD+ <=> 3,4-Dihydroxymandelaldehyde + NADH + H+ (R04880, EC 1.1.1.1). Catalysed by acetaldehyde dehydrogenase / alcohol dehydrogenase: adhE (ACNNMR_40745).

This pathway is Tyrosine metabolism - Streptomyces boninensis TBRC7755.
KEGG pathway sbon00350
Class: Metabolism > Amino acid metabolism
